Geraniol degradation in Toxoplasma gondii ME49
Subsystem of Path2Models BMID000000140399, a genome-scale metabolic model of Toxoplasma gondii ME49. It holds 1 reaction and 1 gene.
The model assigns no subsystems; reactions are grouped by the KEGG pathway of their KEGG reaction, so a group may be only a fragment of its pathway. Arrows are two-way because the pipeline did not curate directions.

reaction | equation | compartment | EC | gene rule | PMID
3-hydroxy-3-(4-methylpent-3-en-1-yl)glutaryl-CoA acetate-lyase (7-methyl-3-oxooct-6-enoyl-CoA-forming) | 4 H(+) + acetate + 7-methyl-3-oxooct-6-enoyl-CoA OK ⇌ 4 H(+) + 3-hydroxy-3-(4-methylpent-3-en-1-yl)glutaryl-CoA(5-) | intracellular | 4.1.3.26, 4.1.3.4 | TGME49_204460 [TGME49_004460] | -